Organism: Cucumis sativus L.
Source: MapMan bin assignment (PLAZA 5.0)

Genes assigned to this bin (5):
CsaV3_3G005990, CsaV3_3G037070, CsaV3_5G002470, CsaV3_5G027310, CsaV3_6G040510

MapMan bin: Redox homeostasis > ascorbate-based redox regulation > monodehydroascorbate reductase (MDAR)
Identifier: 10.5.2
Parent bin: Redox homeostasis > ascorbate-based redox regulation
